Organism: Erigeron canadensis
Source: MapMan bin assignment (PLAZA 5.0)

Genes assigned to this bin (5):
ECA238G1620, ECA233G0611, ECA232G1630, ECA246G1008, ECA233G0287

MapMan bin: Protein modification > phosphorylation > AGC protein kinase superfamily > protein kinase (MAST)
Identifier: 18.4.6.1
Parent bin: Protein modification > phosphorylation > AGC protein kinase superfamily
